NAD(+) biosynthesis in Flavisolibacter tropicus

Class: Cofactor biosynthesis. Proteins placed by automatic annotation (unreviewed entries).

Sub-pathway: iminoaspartate from L-aspartate (oxidase route)
Step 1 of 1: L-aspartate oxidase (EC 1.4.3.16). Genes: SY85_12240 (A0A172TVQ2)
  L-aspartate + O2 = iminosuccinate + H2O2 [RHEA:25876]

Sub-pathway: nicotinate D-ribonucleotide from nicotinate
Step 1 of 1: nicotinate phosphoribosyltransferase (EC 6.3.4.21). Genes: pncB (SY85_17420, A0A172TY25)
  5-phospho-alpha-D-ribose 1-diphosphate + nicotinate + ATP + H2O = nicotinate beta-D-ribonucleotide + ADP + phosphate + diphosphate [RHEA:36163]

Sub-pathway: quinolinate from L-kynurenine
Step 2 of 3: kynureninase (EC 3.7.1.3). Genes: kynU (SY85_05730, A0A172TSR3)
  3-hydroxy-L-kynurenine + H2O = 3-hydroxyanthranilate + L-alanine + H(+) [RHEA:25143]
  L-kynurenine + H2O = anthranilate + L-alanine + H(+) [RHEA:16813]

Sub-pathway: quinolinate from iminoaspartate
Step 1 of 1: quinolinate synthase (EC 2.5.1.72). Genes: nadA (SY85_16030, A0A172TXP3)
  iminosuccinate + dihydroxyacetone phosphate = quinolinate + phosphate + 2 H2O + H(+) [RHEA:25888]

Sub-pathway: nicotinate D-ribonucleotide from quinolinate
Step 1 of 1: nicotinate-nucleotide diphosphorylase (carboxylating) (EC 2.4.2.19). Genes: SY85_20475 (A0A172TZG7)
  nicotinate beta-D-ribonucleotide + CO2 + diphosphate = quinolinate + 5-phospho-alpha-D-ribose 1-diphosphate + 2 H(+) [RHEA:12733]

Sub-pathway: deamido-NAD(+) from nicotinate D-ribonucleotide
Step 1 of 1: nicotinate-nucleotide adenylyltransferase (EC 2.7.7.18). Genes: nadD (SY85_15965, A0A172TXR7)
  nicotinate beta-D-ribonucleotide + ATP + H(+) = deamido-NAD(+) + diphosphate [RHEA:22860]

Sub-pathway: NAD(+) from deamido-NAD(+) (L-Gln route)
Step 1 of 1: NAD(+) synthase (glutamine-hydrolyzing) (EC 6.3.5.1). Genes: nadE (SY85_20525, A0A172TZZ1)
  deamido-NAD(+) + L-glutamine + ATP + H2O = L-glutamate + AMP + diphosphate + NAD(+) + H(+) [RHEA:24384]
